D-alanine biosynthesis in Rubrivivax albus

Class: Amino-acid biosynthesis. Proteins placed by automatic annotation (unreviewed entries).

Sub-pathway: D-alanine from L-alanine
Step 1 of 1: alanine racemase (EC 5.1.1.1). Genes: alr (ENE75_11110, A0A3S2TM06)
  L-alanine = D-alanine [RHEA:20249]
